Pathway: Phosphonate and phosphinate metabolism - Aeromonas simiae
KEGG pathway asim00440
Organism: Aeromonas simiae (Prokaryotes > Bacteria > other Gammaproteobacteria > Aeromonas)
Projected from a reference pathway through KEGG orthologs, so not all of it need apply to this organism.
Class: Metabolism > Metabolism of other amino acids

Reactions
  Phosphonoacetaldehyde => Acetaldehyde. Phosphonoacetaldehyde + H2O <=> Acetaldehyde + Orthophosphate (R00747, EC 3.11.1.1). Catalysed by phosphonoacetaldehyde hydrolase: FE240_10880.
  2-Aminoethylphosphonate => Phosphonoacetaldehyde. 2-Aminoethylphosphonate + Pyruvate <=> Phosphonoacetaldehyde + L-Alanine (R04152, EC 2.6.1.37). Catalysed by 2-aminoethylphosphonate-pyruvate transaminase: phnW (FE240_10885).
